A KEGG organism pathway
Organism: Rhodococcus qingshengii (Prokaryotes > Bacteria > Actinomycetota > Rhodococcus)
Genes are placed on KEGG's reference pathway by orthology. The organism may not use every step.

## Reactions
  Obtusifoliol => 4alpha-Methyl-5alpha-ergosta-8,14,24(28)-trien-3beta-ol. Obtusifoliol + 3 [Reduced NADPH---hemoprotein reductase] + 3 Oxygen <=> 4alpha-Methyl-5alpha-ergosta-8,14,24(28)-trien-3beta-ol + Formate + 3 [Oxidized NADPH---hemoprotein reductase] + 4 H2O (R05731, EC 1.14.14.154). Catalysed by sterol 14alpha-demethylase: C1M55_16810.
  Lanosterol => 4,4-Dimethyl-5alpha-cholesta-8,14,24-trien-3beta-ol. Lanosterol + 3 [Reduced NADPH---hemoprotein reductase] + 3 Oxygen <=> 4,4-Dimethyl-5alpha-cholesta-8,14,24-trien-3beta-ol + Formate + 3 [Oxidized NADPH---hemoprotein reductase] + 4 H2O (R05640, EC 1.14.14.154). Catalysed by sterol 14alpha-demethylase: C1M55_16810.
  Lanosterol => 4,4-Dimethyl-5alpha-cholesta-8,14,24-trien-3beta-ol. Lanosterol + 6 Reduced ferredoxin + 6 H+ + 3 Oxygen <=> 4,4-Dimethyl-5alpha-cholesta-8,14,24-trien-3beta-ol + Formate + 6 Oxidized ferredoxin + 4 H2O (R12323, EC 1.14.15.36). Catalysed by sterol 14alpha-demethylase: C1M55_16810.

This pathway is Steroid biosynthesis - Rhodococcus qingshengii.
KEGG pathway rqi00100
Class: Metabolism > Lipid metabolism
